EMBL GEMs Chromobacterium haemolyticum DSM 19808: Arginine and proline metabolism
Organism: Chromobacterium haemolyticum DSM 19808
44 reactions and 46 genes.
The model file names no subsystems; reactions are grouped by the subsystem or pathway that their identifiers have in BiGG, VMH, KEGG or MetaCyc, so a group may be only a fragment of its pathway.

1. Acetylornithine deacetylase (ACODA), EC 3.5.1.16
   N2-Acetyl-L-ornithine + H2O → Acetate + Ornithine  (cytosol)
   Genes: WP_043631457.1

2. Ornithine carbamoyltransferase (OCBT), EC 2.1.3.3
   Carbamoyl phosphate + Ornithine ⇌ L-Citrulline + H+ + Phosphate  (cytosol)
   Genes: WP_043637842.1 or WP_043641563.1

3. Argininosuccinate synthase (ARGSS), EC 6.3.4.5
   L-Aspartate + ATP + L-Citrulline → AMP + N(omega)-(L-Arginino)succinate + H+ + Diphosphate  (cytosol)
   Genes: WP_043641945.1

4. Argininosuccinate lyase (ARGSL), EC 4.3.2.1
   N(omega)-(L-Arginino)succinate ⇌ L-Arginine + Fumarate  (cytosol)
   Genes: WP_043639136.1

5. Arginine decarboxylase (ARGDC), EC 4.1.1.19
   L-Arginine + H+ → Agmatine + CO2  (cytosol)
   Genes: speA [WP_039755142_1] or GYH29_RS09040 [WP_039755757_1] or WP_043636998.1

6. Agmatinase (AGMT), EC 3.5.3.11
   Agmatine + H2O → Putrescine + Urea  (cytosol)
   Genes: WP_043638325.1

7. Putrescine Transaminase (PTRCTA), EC 2.6.1.82
   2-Oxoglutarate + Putrescine → 4-Aminobutanal + L-Glutamate  (cytosol)
   Genes: WP_052370253.1

8. Aminobutyraldehyde dehydrogenase (ABUTD), EC 1.2.1.3
   4-Aminobutanal + H2O + NAD+ → 4-Aminobutanoate + 2 H+ + NADH  (cytosol)
   Genes: WP_043641571.1

9. 4-aminobutyrate transaminase (ABTA), EC 2.6.1.19
   4-Aminobutanoate + 2-Oxoglutarate → L-Glutamate + Succinic semialdehyde  (cytosol)
   Genes: WP_043594182.1 or WP_081862771.1

10. N-acetylglutamate synthase (ACGS), EC 2.3.1.1
   Acetyl-CoA + L-Glutamate → N-Acetyl-L-glutamate + CoA + H+  (cytosol)
   Genes: WP_043638569.1 or WP_043642318.1

11. Acetylglutamate kinase (ACGK), EC 2.7.2.8
   N-Acetyl-L-glutamate + ATP → N-Acetyl-L-glutamyl 5-phosphate + ADP  (cytosol)
   Genes: WP_019100868.1

12. N-acetyl-g-glutamyl-phosphate reductase (AGPR), EC 1.2.1.38
   N-Acetyl-L-glutamate 5-semialdehyde + NADP+ + Phosphate ⇌ N-Acetyl-L-glutamyl 5-phosphate + H+ + NADPH  (cytosol)
   Genes: WP_043632223.1

13. Acetylornithine transaminase (ACOTA), EC 2.6.1.11
   N2-Acetyl-L-ornithine + 2-Oxoglutarate ⇌ N-Acetyl-L-glutamate 5-semialdehyde + L-Glutamate  (cytosol)
   Genes: WP_043633961.1 or WP_052370253.1

14. N-acetylornithine deacetylase (NACODA)
   N-Acetyl-L-glutamate 5-semialdehyde + H2O → Acetate + L-Glutamate 5-semialdehyde  (cytosol)
   Genes: WP_043631457.1

15. L-glutamate 5-semialdehyde dehydratase (spontaneous) (G5SADs)
   L-Glutamate 5-semialdehyde → 1-Pyrroline-5-carboxylate + H+ + H2O  (cytosol)
   Genes: none (spontaneous)

16. 1-pyrroline-5-carboxylate dehydrogenase (P5CD), EC 1.5.1.12
   1-Pyrroline-5-carboxylate + 2 H2O + NAD+ → L-Glutamate + H+ + NADH  (cytosol)
   Genes: WP_043641485.1

17. Glutamate 5-kinase (GLU5K), EC 2.7.2.11
   ATP + L-Glutamate → ADP + L-Glutamate 5-phosphate  (cytosol)
   Genes: WP_019100517.1

18. Glutamate-5-semialdehyde dehydrogenase (G5SD), EC 1.2.1.41
   L-Glutamate 5-phosphate + H+ + NADPH → L-Glutamate 5-semialdehyde + NADP+ + Phosphate  (cytosol)
   Genes: WP_019103755.1

19. 2-keto-4-methylthiobutyrate transamination (UNK3), EC 2.6.1.5, 2.6.1.57
   L-Glutamate + 2-keto-4-methylthiobutyrate → 2-Oxoglutarate + L-Methionine  (cytosol)
   Genes: WP_043631463.1 or WP_043639860.1 or WP_043640141.1

20. Ornithine transaminase (ORNTA), EC 2.6.1.13
   2-Oxoglutarate + Ornithine → L-Glutamate + L-Glutamate 5-semialdehyde  (cytosol)
   Genes: WP_052370253.1

21. Succinylornithine transaminase (SOTA), EC 2.6.1.81
   2-Oxoglutarate + N2-Succinyl-L-ornithine → L-Glutamate + N2-Succinyl-L-glutamate 5-semialdehyde  (cytosol)
   Genes: WP_043633961.1

22. Succinylglutamic semialdehyde dehydrogenase (SGSAD), EC 1.2.1.71
   H2O + NAD+ + N2-Succinyl-L-glutamate 5-semialdehyde → 2 H+ + NADH + N2-Succinyl-L-glutamate  (cytosol)
   Genes: WP_043633951.1

23. Succinylglutamate desuccinylase (SGDS), EC 3.5.1.96
   H2O + N2-Succinyl-L-glutamate → L-Glutamate + Succinate  (cytosol)
   Genes: WP_043641654.1

24. Pyrroline-5-carboxylate reductase (P5CR), EC 1.5.1.2
   1-Pyrroline-5-carboxylate + 2 H+ + NADPH → NADP+ + L-Proline  (cytosol)
   Genes: WP_043639303.1

25. Proline dehydrogenase (PROD2), EC 1.5.99.8
   FAD + L-Proline → 1-Pyrroline-5-carboxylate + FADH2 + H+  (cytosol)
   Genes: WP_043641485.1

26. Succinate-semialdehyde dehydrogenase (NAD) (SSALx), EC 1.2.1.24
   H2O + NAD+ + Succinic semialdehyde → 2 H+ + NADH + Succinate  (cytosol)
   Genes: WP_043636261.1 or WP_043638004.1 or WP_043641571.1

27. Succinate-semialdehyde dehydrogenase (NADP) (SSALy), EC 1.2.1.79
   H2O + NADP+ + Succinic semialdehyde → 2 H+ + NADPH + Succinate  (cytosol)
   Genes: WP_043636261.1 or WP_043638004.1 or WP_043641571.1

28. Spermidine synthase (SPMS), EC 2.5.1.16
   S-Adenosylmethioninamine + Putrescine → 5-Methylthioadenosine + H+ + Spermidine  (cytosol)
   Genes: GYH29_RS02440 [WP_039755638_1] or WP_043640407.1

29. Methylthioadenosine nucleosidase (MTAN), EC 3.2.2.9
   5-Methylthioadenosine + H2O → 5-Methylthio-D-ribose + Adenine  (cytosol)
   Genes: WP_043636518.1

30. 5  methylthioadenosine phosphorylase (MTAP), EC 2.4.2.28
   5-Methylthioadenosine + Phosphate → Adenine + 5-Methylthio-5-deoxy-D-ribose 1-phosphate  (cytosol)
   Genes: WP_043642083.1

31. 5-methylthioribose-1-phosphate isomerase (MTRI), EC 5.3.1.23
   5-Methylthio-5-deoxy-D-ribose 1-phosphate ⇌ 5-Methylthio-5-deoxy-D-ribulose 1-phosphate  (cytosol)

32. 5-Methylthio-5-deoxy-D-ribulose 1-phosphate dehydratase (MDRPD), EC 4.2.1.109
   5-Methylthio-5-deoxy-D-ribulose 1-phosphate → H2O + 2,3-diketo-5-methylthio-1-phosphopentane  (cytosol)

33. 2,3-diketo-5-methylthio-1-phosphopentane degradation reaction (DKMPPD)
   H2O + O2 + 2,3-diketo-5-methylthio-1-phosphopentane → Formate + 2 H+ + Phosphate + 2-keto-4-methylthiobutyrate  (cytosol)

34. L Arginine pyruvate transaminase (ARUH), EC 2.6.1.84
   L-Arginine + Pyruvate ⇌ L-Alanine + 2-Oxoarginine  (cytosol)
   Genes: WP_043634169.1

35. Oxoarginine decarboxylase (OARGDC), EC 4.1.1.75
   H+ + 2-Oxoarginine → CO2 + 4-Guanidinobutanal  (cytosol)
   Genes: WP_043634172.1

36. 4 Guanidinobutanoate (GDBTALDH), EC 1.2.1.54
   H2O + NAD+ + 4-Guanidinobutanal → 2 H+ + NADH + 4 Guanidinobutanoate  (cytosol)
   Genes: WP_043638698.1

37. 4-Guanidinobutanoate amidinohydrolase (GUDBUTNAH), EC 3.5.3.7
   H2O + 4 Guanidinobutanoate → 4-Aminobutanoate + Urea  (cytosol)
   Genes: WP_043633050.1

38. Arginine succinyltransferase (AST), EC 2.3.1.109
   L-Arginine + Succinyl-CoA → CoA + H+ + N2-Succinyl-L-arginine  (cytosol)
   Genes: WP_043633954.1

39. Succinylarginine dihydrolase (SADH), EC 3.5.3.23
   2 H+ + 2 H2O + N2-Succinyl-L-arginine → CO2 + 2 Ammonium + N2-Succinyl-L-ornithine  (cytosol)
   Genes: WP_081862567.1

40. Ornithine cyclodeaminase (ORNCD), EC 4.3.1.12
   Ornithine → Ammonium + L-Proline  (cytosol)
   Genes: WP_043641337.1

41. Ornithine Decarboxylase (ORNDC), EC 4.1.1.17
   H+ + Ornithine → CO2 + Putrescine  (cytosol)
   Genes: GYH29_RS09040 [WP_039755757_1]

42. Adenosylmethionine decarboxylase (ADMDC), EC 4.1.1.50
   S-Adenosyl-L-methionine + H+ → S-Adenosylmethioninamine + CO2  (cytosol)
   Genes: WP_043640418.1

43. Aminopeptidase (pro-gly) (AMPTASEPG)
   H2O + L-Prolinylglycine → Glycine + L-Proline  (cytosol)
   Genes: WP_043631594.1 or WP_043632378.1 or WP_043641529.1

44. Carbamoyl-phosphate synthase (glutamine-hydrolysing) (CBPS), EC 6.3.5.5
   2 ATP + L-Glutamine + H2O + Bicarbonate → 2 ADP + Carbamoyl phosphate + L-Glutamate + 2 H+ + Phosphate  (cytosol)
   Genes: carB [WP_019100915_1] or WP_043637869.1 or (carB [WP_019100915_1] and WP_043637869.1)